Lysine biosynthesis in Runella slithyformis DSM 19594
Subsystem of EMBL GEMs Runella slithyformis DSM 19594, a genome-scale metabolic model of Runella slithyformis DSM 19594. It holds 4 reactions and 3 genes.
The model file names no subsystems; reactions are grouped by the subsystem or pathway that their identifiers have in BiGG, VMH, KEGG or MetaCyc, so a group may be only a fragment of its pathway.

- 2,3-Dihydrodipicolinate + H+ + Nicotinamide adenine dinucleotide - reduced <-> Nicotinamide adenine dinucleotide + 2,3,4,5-Tetrahydrodipicolinate in the cytosol. Dihydrodipicolinate reductase (NADH) reversible (EC 1.3.1.26), encoded by WP_013931164.1.
- Acetyl-CoA + H2O + 2,3,4,5-Tetrahydrodipicolinate -> Coenzyme A + N-Acetyl-L-2-amino-6-oxopimelate in the cytosol. L-2,3,4,5-tetrahydrodipicolinate N2-acetyltransferase (EC 2.3.1.89), encoded by WP_013929072.1.
- L-Glutamate + N-Acetyl-L-2-amino-6-oxopimelate <-> 2-Oxoglutarate + N6-Acetyl-LL-2,6-diaminoheptanedioate in the cytosol. E N-acetyl-L,L-diaminopimelate aminotransferase (EC 2.6.1.-), encoded by WP_013928111.1.
- H2O + N6-Acetyl-LL-2,6-diaminoheptanedioate <-> LL-2,6-Diaminoheptanedioate + Acetate in the cytosol. N-acetyl-L,L-diaminopimelate deacetylase (EC 3.5.1.47), no gene assigned.

Genes: WP_013928111.1, WP_013931164.1, WP_013929072.1